Organism: Cardamine hirsuta
Source: MapMan bin assignment (PLAZA 5.0)

Genes assigned to this bin (1):
- CARHR219440

MapMan bin: RNA biosynthesis > organelle machinery > RNA polymerase activities > plastid-encoded RNA polymerase (PEP) complex > regulatory co-factor components > component TAC5
Identifier: 15.6.1.2.3.1
Parent bin: RNA biosynthesis > organelle machinery > RNA polymerase activities > plastid-encoded RNA polymerase (PEP) complex > regulatory co-factor components
